DNA replication in Rhynchosporium agropyri

Class: Genetic information processing. Proteins placed by automatic annotation (unreviewed entries).

Member: ribonucleoside-diphosphate reductase (EC 1.17.4.1). Genes: RAG0_16267 (A0A1E1LPQ7)
  a 2'-deoxyribonucleoside 5'-diphosphate + [thioredoxin]-disulfide + H2O = a ribonucleoside 5'-diphosphate + [thioredoxin]-dithiol [RHEA:23252]
